coenzyme A biosynthesis II (eukaryotic) in Saccharina latissima
Subsystem of 16bestgem Saccharina latissima FEMALE, a genome-scale metabolic model of Saccharina latissima. It holds 4 reactions and 11 genes.

reaction | equation | compartment | EC | gene rule | PMID
RXN66-555: (R)-4'-Phosphopantothenate:L-cysteine ligase | (R)-4'-phosphopantothenate + L-cysteine + ATP → H+ + (R)-4'-phosphopantothenoyl-L-cysteine + diphosphate + AMP | cytosol | - | S_latissima_F_contig89_16725_1 | -
P-PANTOCYSDECARB-RXN: phosphopantothenoylcysteine decarboxylase | H+ + (R)-4'-phosphopantothenoyl-L-cysteine → 4'-phosphopantetheine + CO2 | cytosol | - | (S_latissima_F_contig2036_6140_1 and S_latissima_F_contig1124_1029_1) or (S_latissima_F_contig889_16723_1) or (S_latissima_F_contig813_15993_1) or (S_latissima_F_contig1470_3412_1) or (S_latissima_F_contig1124_1029_1) or (S_latissima_F_contig2087_6307_1) or (S_latissima_F_contig497_12471_1) | -
PANTEPADENYLYLTRAN-RXN: ATP:pantetheine-4'-phosphate adenylyltransferase | H+ + 4'-phosphopantetheine + ATP → 3'-dephospho-CoA + diphosphate | cytosol | - | (S_latissima_F_contig508_12717_1) or (S_latissima_F_contig68_14626_1) | -
DEPHOSPHOCOAKIN-RXN: ATP:dephospho-CoA 3'-phosphotransferase | 3'-dephospho-CoA + ATP → CoA + ADP + H+ | cytosol | - | (S_latissima_F_contig1409_2996_1) or (S_latissima_F_contig508_12717_1) | -

Genes: S_latissima_F_contig1409_2996_1, S_latissima_F_contig508_12717_1, S_latissima_F_contig2036_6140_1, S_latissima_F_contig1124_1029_1, S_latissima_F_contig889_16723_1, S_latissima_F_contig813_15993_1, S_latissima_F_contig1470_3412_1, S_latissima_F_contig2087_6307_1, S_latissima_F_contig497_12471_1, S_latissima_F_contig68_14626_1, S_latissima_F_contig89_16725_1